L-leucine biosynthesis in Companilactobacillus kimchiensis

Class: Amino-acid biosynthesis. Proteins placed by automatic annotation (unreviewed entries).

Sub-pathway: L-leucine from 3-methyl-2-oxobutanoate
Step 4 of 4: branched-chain-amino-acid transaminase (EC 2.6.1.42). Genes: IV57_GL000565 (A0A0R2LLQ6)
  L-isoleucine + 2-oxoglutarate = (S)-3-methyl-2-oxopentanoate + L-glutamate [RHEA:24801]
  L-leucine + 2-oxoglutarate = 4-methyl-2-oxopentanoate + L-glutamate [RHEA:18321]
  L-valine + 2-oxoglutarate = 3-methyl-2-oxobutanoate + L-glutamate [RHEA:24813]
